L-methionine biosynthesis via salvage pathway in Chlorella sorokiniana

Class: Amino-acid biosynthesis. Proteins placed by automatic annotation (unreviewed entries).

Sub-pathway: L-methionine from S-methyl-5-thio-alpha-D-ribose 1-phosphate
Step 1 of 6: S-methyl-5-thioribose-1-phosphate isomerase (EC 5.3.1.23). Genes: C2E21_5086 (A0A2P6TPG4)
  5-(methylsulfanyl)-alpha-D-ribose 1-phosphate = 5-(methylsulfanyl)-D-ribulose 1-phosphate [RHEA:19989]
Step 2 of 6: methylthioribulose 1-phosphate dehydratase (EC 4.2.1.109). Genes: C2E21_9368 (A0A2P6TBM9)
  5-(methylsulfanyl)-D-ribulose 1-phosphate = 5-methylsulfanyl-2,3-dioxopentyl phosphate + H2O [RHEA:15549]
Step 5 of 6: acireductone dioxygenase (Ni(2+)-requiring) (EC 1.13.11.53); acireductone dioxygenase (Fe(2+)-requiring) (EC 1.13.11.54). Genes: C2E21_4873 (A0A2P6TQG5)
  1,2-dihydroxy-5-(methylsulfanyl)pent-1-en-3-one + O2 = 3-(methylsulfanyl)propanoate + CO + formate + 2 H(+) [RHEA:14161]
  1,2-dihydroxy-5-(methylsulfanyl)pent-1-en-3-one + O2 = 4-methylsulfanyl-2-oxobutanoate + formate + 2 H(+) [RHEA:24504]
